L-valine biosynthesis in Actinomadura luteofluorescens

Class: Amino-acid biosynthesis. Proteins placed by automatic annotation (unreviewed entries).

Sub-pathway: L-valine from pyruvate
Step 1 of 4: acetolactate synthase (EC 2.2.1.6). Genes: BJY14_002095 (A0A7Y9EEG4), BJY14_002094 (A0A7Y9EEN8)
  2 pyruvate + H(+) = (2S)-2-acetolactate + CO2 [RHEA:25249]
Step 2 of 4: ketol-acid reductoisomerase (NADP(+)) (EC 1.1.1.86); ketol-acid reductoisomerase [NAD(P)(+)] (EC 1.1.1.383). Genes: ilvC (BJY14_002093, A0A7Y9EE49)
  (2R)-2,3-dihydroxy-3-methylbutanoate + NADP(+) = (2S)-2-acetolactate + NADPH + H(+) [RHEA:22068]
  (2R,3R)-2,3-dihydroxy-3-methylpentanoate + NADP(+) = (S)-2-ethyl-2-hydroxy-3-oxobutanoate + NADPH + H(+) [RHEA:13493]
Step 3 of 4: dihydroxy-acid dehydratase (EC 4.2.1.9). Genes: ilvD (BJY14_006337, A0A7Y9EMD0)
  (2R,3R)-2,3-dihydroxy-3-methylpentanoate = (S)-3-methyl-2-oxopentanoate + H2O [RHEA:27694]
  (2R)-2,3-dihydroxy-3-methylbutanoate = 3-methyl-2-oxobutanoate + H2O [RHEA:24809]
Step 4 of 4: branched-chain-amino-acid transaminase (EC 2.6.1.42). Genes: BJY14_002080 (A0A7Y9EEF0)
  L-leucine + 2-oxoglutarate = 4-methyl-2-oxopentanoate + L-glutamate [RHEA:18321]
  L-valine + 2-oxoglutarate = 3-methyl-2-oxobutanoate + L-glutamate [RHEA:24813]
  L-isoleucine + 2-oxoglutarate = (S)-3-methyl-2-oxopentanoate + L-glutamate [RHEA:24801]
Step 4 of 4: branched-chain-amino-acid transaminase (EC 2.6.1.42). Genes: ilvE (BJY14_006261, A0A7Y9EM32)
  L-valine + 2-oxoglutarate = 3-methyl-2-oxobutanoate + L-glutamate [RHEA:24813]
  L-leucine + 2-oxoglutarate = 4-methyl-2-oxopentanoate + L-glutamate [RHEA:18321]
  L-isoleucine + 2-oxoglutarate = (S)-3-methyl-2-oxopentanoate + L-glutamate [RHEA:24801]
Step 4 of 4: branched-chain-amino-acid transaminase (EC 2.6.1.42). Genes: ilvE (BJY14_000617, A0A7Y9JEU6)
  L-valine + 2-oxoglutarate = 3-methyl-2-oxobutanoate + L-glutamate [RHEA:24813]
  L-isoleucine + 2-oxoglutarate = (S)-3-methyl-2-oxopentanoate + L-glutamate [RHEA:24801]
  L-leucine + 2-oxoglutarate = 4-methyl-2-oxopentanoate + L-glutamate [RHEA:18321]
